# Phosphotransferase system (PTS) - Pseudoalteromonas viridis
KEGG pathway pvb02060
Organism: Pseudoalteromonas viridis (Prokaryotes > Bacteria > other Gammaproteobacteria > Pseudoalteromonas)
The steps and any description are KEGG's general ones. This genome's genes are matched to them by orthology.
Class: Environmental Information Processing > Membrane transport

Interactions and regulation (reference wiring, genes placed by orthology)
- D-Glucose is linked to J5X90_16380 [crr] (relation type not given).
- J5X90_16380 [crr] is linked to D-Glucose 6-phosphate (relation type not given).
- Maltose/D-Glucose is linked to J5X90_16380 [crr] (relation type not given).
- J5X90_16380 [crr] is linked to Maltose 6'-phosphate/D-Glucose 6-phosphate (relation type not given).
- ptsP activates J5X90_07630 [ptsO] by phosphorylation.
- J5X90_07630 [ptsO] activates J5X90_07640 [ptsN] by phosphorylation.
- Arbutin/Salicin/Cellobiose is linked to J5X90_16380 [crr] (relation type not given).
- J5X90_16380 [crr] is linked to Arbutin 6-phosphate/Salicin 6-phosphate/6-Phospho-beta-D-glucosyl-(1,4)-D-glucose (relation type not given).
- Nitrogen is linked to J5X90_07640 [ptsN] (relation type not given).
- alpha,alpha-Trehalose is linked to J5X90_16380 [crr] (relation type not given).
- J5X90_16380 [crr] is linked to alpha,alpha'-Trehalose 6-phosphate (relation type not given).
- N-Acetylmuramate is linked to J5X90_16380 [crr] (relation type not given).
- J5X90_16380 [crr] is linked to N-Acetylmuramic acid 6-phosphate (relation type not given).

Genes
- J5X90_16380: PTS glucose transporter subunit IIA [K02777; EC 2.7.1.-]
- ptsP (J5X90_10295): phosphoenolpyruvate--protein phosphotransferase [K08484; EC 2.7.3.9]
- J5X90_07630: HPr family phosphocarrier protein [K08485]
- J5X90_07640: PTS sugar transporter subunit IIA [K02806; EC 2.7.1.-]
